# Phytohormone action > abscisic acid > perception and signalling > receptor activities > cytoplasm-localized receptor complex

Organism: Brassica napus
Source: MapMan bin assignment (PLAZA 5.0)

Phytohormone action > abscisic acid > perception and signalling > receptor activities > cytoplasm-localized receptor complex > receptor component PYL/RCAR (48):
A01p09920 A01p10660 A01p19320 A02p11250 A02p18390 A03p02300 A03p15350 A03p21170 A03p22720 A03p31800 A03p50810 A04p29340 A04p30720 A05p06110 A05p07700 A06p45660 A06p46310 A07p25660 A08p13370 A09p22530 A09p55400 A10p00570 A10p10670 A10p30790 C01p11680
C01p12580 C01p24280 C02p18610 C02p30460 C03p02620 C03p17950 C03p25020 C03p26930 C03p38810 C04p07040 C04p09350 C04p66620 C04p68130 C05p00610 C05p20950 C06p27650 C07p29150 C07p30100 C07p49200 C08p38370 C09p28870 C09p42960 C09p71280

Phytohormone action > abscisic acid > perception and signalling > receptor activities > cytoplasm-localized receptor complex > regulatory phosphatase component (11):
C05p15980, C09p48730, A07p38910, C06p47060, C01p21820, A01p17320, A08p30830, C07p54700, C08p18090, C08p09780, A06p13480

Identifier: 11.1.2.1.1
Parent bin: Phytohormone action > abscisic acid > perception and signalling > receptor activities
Child terms with annotated genes: Phytohormone action > abscisic acid > perception and signalling > receptor activities > cytoplasm-localized receptor complex > receptor component PYL/RCAR (48); Phytohormone action > abscisic acid > perception and signalling > receptor activities > cytoplasm-localized receptor complex > regulatory phosphatase component (11)
